Organism: Nitrososphaera viennensis EN76. Proteins placed by automatic annotation (unreviewed entries).

Sub-pathway: AMP from IMP
Step 1 of 2: adenylosuccinate synthase (EC 6.3.4.4). Genes: purA (NVIE_017070, A0A060HL88)
  IMP + L-aspartate + GTP = N(6)-(1,2-dicarboxyethyl)-AMP + GDP + phosphate + 2 H(+) [RHEA:15753]
Step 2 of 2: adenylosuccinate lyase (EC 4.3.2.2). Genes: purB (NVIE_015170, A0A060HRD3)
  (2S)-2-[5-amino-1-(5-phospho-beta-D-ribosyl)imidazole-4-carboxamido]succinate = 5-amino-1-(5-phospho-beta-D-ribosyl)imidazole-4-carboxamide + fumarate [RHEA:23920]
  N(6)-(1,2-dicarboxyethyl)-AMP = fumarate + AMP [RHEA:16853]

Pathway: AMP biosynthesis via de novo pathway (purine metabolism) in Nitrososphaera viennensis EN76.
